Organism: Bacillus yapensis. Proteins placed by automatic annotation (unreviewed entries).

Sub-pathway: UDP from UMP (UMPK route)
Step 1 of 1: UMP kinase (EC 2.7.4.22). Genes: pyrH (EKG37_02970, A0A3S0IMA4)
  UMP + ATP = UDP + ADP [RHEA:24400]

Sub-pathway: CTP from UDP
Step 2 of 2: CTP synthase (glutamine hydrolyzing) (EC 6.3.4.2). Genes: pyrG (EKG37_08135, A0A431WC25)
  UTP + L-glutamine + ATP + H2O = CTP + L-glutamate + ADP + phosphate + 2 H(+) [RHEA:26426]
  UTP + NH4(+) + ATP = CTP + ADP + phosphate + 2 H(+) [RHEA:16597]
  L-glutamine + H2O = L-glutamate + NH4(+) [RHEA:15889]

Pathway: CTP biosynthesis via de novo pathway (pyrimidine metabolism) in Bacillus yapensis.
